Organism: Trifolium pratense
Source: MapMan bin assignment (PLAZA 5.0)

Preprophase microtubule organization (23):
TPR.G10297, TPR.G10390, TPR.G11389, TPR.G11881, TPR.G12178, TPR.G12298, TPR.G13913, TPR.G14635, TPR.G25906, TPR.G26318, TPR.G26708, TPR.G32284, TPR.G32663, TPR.G33190, TPR.G33423, TPR.G35238, TPR.G35800, TPR.G36284, TPR.G36732, TPR.G4312, TPR.G6113, TPR.G6371, TPR.G7556

Formation (28):
TPR.G19192, TPR.G9859, TPR.G28617, TPR.G36883, TPR.G37583, TPR.G17140, TPR.G15280, TPR.G28615, TPR.G14004, TPR.G19589, TPR.G20980, TPR.G12305, TPR.G18275, TPR.G21684, TPR.G25910, TPR.G17349, TPR.G20611, TPR.G27565, TPR.G11592, TPR.G37639, TPR.G19254, TPR.G15283, TPR.G28043, TPR.G17490, TPR.G25594,
TPR.G3421, TPR.G29444, TPR.G19567

Phragmoplast microtubule organization (12):
TPR.G10071, TPR.G10661, TPR.G11958, TPR.G12513, TPR.G1487, TPR.G16634, TPR.G19134, TPR.G26873, TPR.G34738, TPR.G35364, TPR.G36327, TPR.G4215

Phragmoplast disassembly (15):
TPR.G12933 TPR.G18098 TPR.G19394 TPR.G23543 TPR.G25229 TPR.G25860 TPR.G27508 TPR.G29484 TPR.G2992 TPR.G33178 TPR.G33489 TPR.G36796 TPR.G5477 TPR.G6652 TPR.G9468

Endoplasmic reticulum (ER) reorganisation (34):
TPR.G11350, TPR.G12121, TPR.G12507, TPR.G13829, TPR.G14552, TPR.G14760, TPR.G14899, TPR.G14957, TPR.G1722, TPR.G17492, TPR.G17503, TPR.G18018, TPR.G18044, TPR.G18171, TPR.G20842, TPR.G26532, TPR.G26537, TPR.G26540, TPR.G27558, TPR.G28740, TPR.G28741, TPR.G30548, TPR.G3377, TPR.G36335, TPR.G39264,
TPR.G40334, TPR.G4905, TPR.G5095, TPR.G5227, TPR.G7734, TPR.G7934, TPR.G8315, TPR.G8772, TPR.G8809

MapMan bin: Cell cycle organisation > cytokinesis
Identifier: 13.4
Parent bin: Cell cycle organisation
Child terms with annotated genes: Cell cycle organisation > cytokinesis > preprophase microtubule organization (23); Cell cycle organisation > cytokinesis > cell-plate formation (28); Cell cycle organisation > cytokinesis > phragmoplast microtubule organization (12); Cell cycle organisation > cytokinesis > phragmoplast disassembly (15); Cell cycle organisation > cytokinesis > endoplasmic reticulum (ER) reorganisation (34)
